Organism: Cucumis sativus
Source: MapMan bin assignment (MapMan store resource 536)

Genes assigned to this bin (4):
csav3_2g029370, csav3_5g017130, csav3_5g017140, csav3_7g000490

MapMan bin: RNA biosynthesis > transcriptional regulation > transcription factor (BBR/BPC)
Identifier: 15.5.32
Parent bin: RNA biosynthesis > transcriptional regulation
